Selenocompound metabolism - Vespula pensylvanica (western yellowjacket)
KEGG pathway vps00450
Organism: Vespula pensylvanica (western yellowjacket) (Eukaryotes > Animals > Insects > Hymenoptera)
Projected from a reference pathway through KEGG orthologs, so not all of it need apply to this organism.
Class: Metabolism > Metabolism of other amino acids

## Reactions
- Hydrogen selenide => Selenophosphoric acid. ATP + Hydrogen selenide + H2O <=> AMP + Selenophosphoric acid + Orthophosphate (R03595, EC 2.7.9.3). Catalysed by selenide, water dikinase: 122627774, Sps1 (122631919).
- O-Phosphoseryl-tRNA(Sec) + Selenophosphoric acid => L-Selenocysteinyl-tRNA(Sec). O-Phosphoseryl-tRNA(Sec) + Selenophosphoric acid + H2O <=> L-Selenocysteinyl-tRNA(Sec) + 2 Orthophosphate (R08224, EC 2.9.1.2). Catalysed by O-phospho-L-seryl-tRNASec:L-selenocysteinyl-tRNA synthase: SecS (122627979).
- Selenate => Adenylyl selenate. ATP + Selenate <=> Diphosphate + Adenylyl selenate (R04929, EC 2.7.7.4). Catalysed by 3'-phosphoadenosine 5'-phosphosulfate synthase: 122631384, Papss (122634802).
- Se-Methyl-L-selenocysteine => Methaneselenol. Se-Methyl-L-selenocysteine + H2O <=> Pyruvate + Ammonia + Methaneselenol (R09366, EC 4.4.1.1, 4.4.1.13). Catalysed by kynurenine---oxoglutarate transaminase / cysteine-S-conjugate beta-lyase / glutamine---phenylpyruvate transaminase: Kyat (122631934); cystathionine gamma-lyase: Cth (122627824).
- Se-Methyl-L-selenocysteine => Methylselenopyruvate. Se-Methyl-L-selenocysteine + 4-Methylthio-2-oxobutanoic acid <=> Methylselenopyruvate + L-Methionine (R09373, EC 2.6.1.-). Catalysed by kynurenine---oxoglutarate transaminase / cysteine-S-conjugate beta-lyase / glutamine---phenylpyruvate transaminase: Kyat.
- L-Selenocystathionine => Selenohomocysteine. L-Selenocystathionine + H2O <=> Selenohomocysteine + Ammonia + Pyruvate (R04941, EC 4.4.1.13). Catalysed by kynurenine---oxoglutarate transaminase / cysteine-S-conjugate beta-lyase / glutamine---phenylpyruvate transaminase: Kyat.
- L-Selenomethionine => Methaneselenol. L-Selenomethionine + H2O <=> Methaneselenol + Ammonia + 2-Oxobutanoate (R04770, EC 4.4.1.1). Catalysed by cystathionine gamma-lyase: Cth.
- L-Selenomethionine => Selenomethionyl-tRNA(Met). ATP + L-Selenomethionine + tRNA(Met) <=> AMP + Diphosphate + Selenomethionyl-tRNA(Met) (R04773, EC 6.1.1.10). Catalysed by methionyl-tRNA synthetase: MetRS-m (122630710), MetRS (122631961).
- Selenite => Hydrogen selenide. Hydrogen selenide + 3 NADP+ + 3 H2O <=> Selenite + 3 NADPH + 5 H+ (R03596, EC 1.8.1.9). Catalysed by thioredoxin reductase (NADPH): Trxr1 (122634570).
- Methylselenic acid => Methaneselenol. 2 NADPH + 2 H+ + Methylselenic acid <=> 2 NADP+ + 2 H2O + Methaneselenol (R09372, EC 1.8.1.9). Catalysed by thioredoxin reductase (NADPH): Trxr1.
